# Protein modification > phosphorylation > atypical protein kinase (ABC1)

Organism: Carpinus fangiana
Source: MapMan bin assignment (PLAZA 5.0)

Genes assigned to this bin (15):
- Cfa014889
- Cfa013321
- Cfa001193
- Cfa006138
- Cfa007761
- Cfa003946
- Cfa013258
- Cfa004924
- Cfa001614
- Cfa001324
- Cfa013005
- Cfa006047
- Cfa014217
- Cfa022580
- Cfa014182

Identifier: 18.4.22
Parent bin: Protein modification > phosphorylation
